# Nucleotide excision repair - Cyanobium sp. NIES-981
KEGG pathway cyi03420
Organism: Cyanobium sp. NIES-981 (Prokaryotes > Bacteria > Cyanobacteriota > Cyanobium)
Projected from a reference pathway through KEGG orthologs, so not all of it need apply to this organism.
Class: Genetic Information Processing > Replication and repair

Nucleotide excision repair (NER) is a mechanism to recognize and repair bulky DNA damage caused by compounds, environmental carcinogens, and exposure to UV-light. In humans hereditary defects in the NER pathway are linked to at least three diseases: xeroderma pigmentosum (XP), Cockayne syndrome (CS), and trichothiodystrophy (TTD). The repair of damaged DNA involves at least 30 polypeptides within two different sub-pathways of NER known as transcription-coupled repair (TCR-NER) and global genome repair (GGR-NER). TCR refers to the expedited repair of lesions located in the actively transcribed strand of genes by RNA polymerase II (RNAP II). In GGR-NER the first step of damage recognition involves XPC-hHR23B complex together with XPE complex (in prokaryotes, uvrAB complex). The following steps of GGR-NER and TCR-NER are similar.

Genes
- mfd (CBM981_0219): Transcription-repair-coupling factor [K03723; EC 5.6.2.4]
- uvrA (CBM981_2426): ATPase and DNA damage recognition protein of nucleotide excision repair excinuclease UvrABC [K03701]
- uvrB (CBM981_2347): excinulease of nucleotide excision repair, DNA damage recognition component [K03702]
- uvrC (CBM981_0538): UvrABC system protein C [K03703]
- pcrA (CBM981_2230): ATP-dependent DNA helicase PcrA [K03657; EC 5.6.2.4]
- polA (CBM981_0015): DNA polymerase I [K02335; EC 2.7.7.7]
- ligA (CBM981_2142): DNA ligase [K01972; EC 6.5.1.2]
